L-histidine degradation into L-glutamate in Onychorhynchus coronatus

Class: Amino-acid degradation. Proteins placed by automatic annotation (unreviewed entries).

Sub-pathway: N-formimidoyl-L-glutamate from L-histidine
Step 3 of 3: imidazolonepropionase (EC 3.5.2.7). Genes: Amdhd1 (ONYCOR_R13579, A0A7K5ZAJ4)
  4-imidazolone-5-propanoate + H2O = N-formimidoyl-L-glutamate [RHEA:23660]

Not placed at a step:
Other members. Genes: Ftcd (ONYCOR_R02895, A0A7K6A043)
